Organism: Digitaria exilis
Source: MapMan bin assignment (PLAZA 5.0)

Genes assigned to this bin (6):
Dexi8B01G0001690, Dexi8B01G0001700, Dexi8A01G0001820, Dexi3A01G0001770, Dexi3A01G0001750, Dexi3B01G0001780

MapMan bin: Protein translocation > nucleus > nucleocytoplasmic transport > nuclear pore complex (NPC) > outer ring > scaffold nucleoporin (ALADIN)
Identifier: 23.5.1.1.1.8
Parent bin: Protein translocation > nucleus > nucleocytoplasmic transport > nuclear pore complex (NPC) > outer ring
